Cyclopropane Fatty Acid (CFA) Biosynthesis (PW334937)

Organism: Acinetobacter junii SH205
Category: Metabolic
Propagated by homology from PW002109

Description
Cyclopropane fatty acids (CFA) are synthesized by the modification of an unsaturated bond of acyl chains of phospholipid bilayers by methylenation via cyclopropane fatty acyl phospholipid synthase. CFA phospholipid synthase is a unique enzyme in that it acts on the nonpolar part of the phospholipids. The bond that is modified is about nine to eleven carbon atoms from the glycerol backbone. S-adenosyl-L-methionine donates a methylene group to the cis double bond of the unsaturated fatty acid. CFA synthase acts on phosphatidylethanolamine, phosphatidylglycerol and phosphatidylcholine. Cyclopropane fatty acids in the cytoplasmic membrane protect cells from ethanol, high osmotic pressure and other environmental stressors.

Proteins
Cyclopropane-fatty-acyl-phospholipid synthase

Genes in the diagram
HMPREF0026_01244

Compounds and other labels in the diagram
a [phospholipid] cyclopropane fatty acid; a [phospholipid] olefinic fatty acid; Hydrogen Ion; S-Adenosylhomocysteine; S-Adenosylmethionine